Protein biosynthesis > mRNA quality control > NGD No-Go Decay > DOM34-HBS1 aberrant mRNA detection complex > component DOM34/LML1
Trochodendron aralioides, MapMan bin assignment (PLAZA 5.0)

Identifier: 17.3.3.1.1
Parent bin: Protein biosynthesis > mRNA quality control > NGD No-Go Decay > DOM34-HBS1 aberrant mRNA detection complex

Genes assigned to this bin (5):
- TAR636G1363
- TAR636G1518
- TAR625G1207
- TAR636G1994
- TAR636G0211
